Ca6
Organism: Mus musculus (translated from human by orthology)
Identifier: P18761
Protein name: Carbonic anhydrase 6

Regulation collected from pathway and interaction resources:
1. Foxp3 (Forkhead box protein P3) regulates transcription of Ca6 [HTRIdb; PMID 20554955]
2. Smarca4 (SWI/SNF-related matrix-associated actin-dependent regulator of chromatin subfamily A member 4) regulates transcription of Ca6 [PAZAR; PMID 19505939]